Organism: Cenchrus purpureus
Source: MapMan bin assignment (PLAZA 5.0)

Genes assigned to this bin (3):
- GWHGAORA004431
- GWHGAORA039496
- GWHGAORA039524

MapMan bin: Lipid metabolism > phytosterol biosynthesis > plant sterol pathway > cyclopropylsterol isomerase (CPI)
Identifier: 5.5.1.8
Parent bin: Lipid metabolism > phytosterol biosynthesis > plant sterol pathway
